# Propanoate metabolism - Candidatus Liberibacter asiaticus psy62
KEGG pathway las00640
Organism: Candidatus Liberibacter asiaticus psy62 (Prokaryotes > Bacteria > Alphaproteobacteria > Liberibacter)
Derived from the reference map by orthology, which does not show that the pathway is active here.
Class: Metabolism > Carbohydrate metabolism

## Reactions
* (Z)-But-2-ene-1,2,3-tricarboxylate <=> (2S,3R)-3-Hydroxybutane-1,2,3-tricarboxylate. (2S,3R)-3-Hydroxybutane-1,2,3-tricarboxylate <=> (Z)-But-2-ene-1,2,3-tricarboxylate + H2O (R04425, EC 4.2.1.99). Catalysed by aconitate hydratase A / 2-methylisocitrate dehydratase: acnA (CLIBASIA_01680).
* Enzyme N6-(dihydrolipoyl)lysine => Enzyme N6-(lipoyl)lysine. Enzyme N6-(dihydrolipoyl)lysine + NAD+ <=> Enzyme N6-(lipoyl)lysine + NADH + H+ (R07618, EC 1.8.1.4). Catalysed by dihydrolipoyl dehydrogenase: lpdA (CLIBASIA_02810), lpdA (CLIBASIA_04775).
* Acetyl-CoA => Malonyl-CoA. ATP + Acetyl-CoA + HCO3- <=> ADP + Orthophosphate + Malonyl-CoA (R00742, EC 6.4.1.2). Catalysed by acetyl-CoA carboxylase, biotin carboxylase subunit: CLIBASIA_00765; acetyl-CoA carboxylase carboxyl transferase subunit alpha: accA (CLIBASIA_02375); acetyl-CoA carboxylase carboxyl transferase subunit beta: accD (CLIBASIA_03555); acetyl-CoA carboxylase biotin carboxyl carrier protein: accB (CLIBASIA_00760).
* Succinate <=> Succinyl-CoA. ATP + Succinate + CoA <=> ADP + Orthophosphate + Succinyl-CoA (R00405, EC 6.2.1.5). Catalysed by succinyl-CoA synthetase alpha subunit: sucD (CLIBASIA_04760); succinyl-CoA synthetase beta subunit: sucC (CLIBASIA_04755).
